Tetrahydrofolate interconversion in Enterococcus aquimarinus

Class: One-carbon metabolism. Proteins placed by automatic annotation (unreviewed entries).

Member: glycine hydroxymethyltransferase (EC 2.1.2.1). Genes: glyA (RU93_GL000690, A0A1L8QPW4)
  (6R)-5,10-methylene-5,6,7,8-tetrahydrofolate + glycine + H2O = (6S)-5,6,7,8-tetrahydrofolate + L-serine [RHEA:15481]
Member: methylenetetrahydrofolate reductase (NADH) (EC 1.5.1.54); methylenetetrahydrofolate reductase [NAD(P)H] (EC 1.5.1.20). Genes: RU93_GL001646 (A0A1L8QUG4)
  (6S)-5-methyl-5,6,7,8-tetrahydrofolate + NAD(+) = (6R)-5,10-methylene-5,6,7,8-tetrahydrofolate + NADH + H(+) [RHEA:19821]
Member: formate--tetrahydrofolate ligase (EC 6.3.4.3). Genes: fhs (RU93_GL001186, A0A1L8QWS8)
  (6S)-5,6,7,8-tetrahydrofolate + formate + ATP = (6R)-10-formyltetrahydrofolate + ADP + phosphate [RHEA:20221]
Member: methylenetetrahydrofolate dehydrogenase (NADP(+)) (EC 1.5.1.5); methenyltetrahydrofolate cyclohydrolase (EC 3.5.4.9). Genes: folD (RU93_GL002293, A0A1L8QRW2)
  (6R)-5,10-methylene-5,6,7,8-tetrahydrofolate + NADP(+) = (6R)-5,10-methenyltetrahydrofolate + NADPH [RHEA:22812]
  (6R)-5,10-methenyltetrahydrofolate + H2O = (6R)-10-formyltetrahydrofolate + H(+) [RHEA:23700]
